Organism: Thioalkalivibrio sulfidiphilus HL-EbGr7. Proteins placed by automatic annotation (unreviewed entries).

Member: phosphate acyltransferase (EC 2.3.1.274). Genes: plsX (Tgr7_1912, B8GSX8)
  a fatty acyl-[ACP] + phosphate = an acyl phosphate + holo-[ACP] [RHEA:42292]

Pathway: phospholipid metabolism (lipid metabolism) in Thioalkalivibrio sulfidiphilus HL-EbGr7.
